Protein translocation > peroxisome > PEX19 insertion system > PEX3-recruiting component PEX16
Gossypium hirsutum, MapMan bin assignment (PLAZA 5.0)

Identifier: 23.4.2.3
Parent bin: Protein translocation > peroxisome > PEX19 insertion system

Genes assigned to this bin (3):
- Gohir.A07G144600
- Gohir.A11G084200
- Gohir.D07G150500
